A KEGG organism pathway
Organism: Bacteroides difficilis (Prokaryotes > Bacteria > Bacteroidota > Bacteroides)
Derived from the reference map by orthology, which does not show that the pathway is active here.
Only part of this genome's gene assignments is listed here.

## Reactions
- Acetyl-CoA => Malonyl-CoA. ATP + Acetyl-CoA + HCO3- <=> ADP + Orthophosphate + Malonyl-CoA (R00742, EC 6.4.1.2). Catalysed by acetyl-CoA carboxylase, biotin carboxylase subunit: accC (ACNOGP_20890).
- (R)-Methylmalonyl-CoA <=> Succinyl-CoA (R00833, EC 5.4.99.2). Catalysed by methylmalonyl-CoA mutase: scpA (ACNOGP_21645), mutA (ACNOGP_21650).
- Acetyl-CoA => Pyruvate. 2 Reduced ferredoxin + Acetyl-CoA + CO2 + 2 H+ <=> 2 Oxidized ferredoxin + Pyruvate + CoA (R01196, EC 1.2.7.1). Catalysed by pyruvate-ferredoxin/flavodoxin oxidoreductase: nifJ (ACNOGP_20265).
- Acetyl-CoA => Pyruvate. Pyruvate + CoA + Oxidized flavodoxin <=> Acetyl-CoA + CO2 + Reduced flavodoxin (R10866, EC 1.2.8.1). Catalysed by pyruvate-ferredoxin/flavodoxin oxidoreductase: nifJ.
- Pyruvate => Phosphoenolpyruvate. ATP + Pyruvate + Orthophosphate <=> AMP + Phosphoenolpyruvate + Diphosphate (R00206, EC 2.7.9.1). Catalysed by pyruvate, orthophosphate dikinase: ppdK (ACNOGP_13740).
- 2-Oxoglutarate => Isocitrate. Isocitrate + NADP+ <=> 2-Oxoglutarate + CO2 + NADPH + H+ (R00267, EC 1.1.1.42). Catalysed by isocitrate dehydrogenase: icd (ACNOGP_21495).
- 10-Formyltetrahydrofolate => 5,10-Methenyltetrahydrofolate. 5,10-Methenyltetrahydrofolate + H2O <=> 10-Formyltetrahydrofolate + H+ (R01655, EC 3.5.4.9). Catalysed by methylenetetrahydrofolate dehydrogenase (NADP+) / methenyltetrahydrofolate cyclohydrolase: folD (ACNOGP_10365).
- 5,10-Methenyltetrahydrofolate => 5,10-Methylenetetrahydrofolate. 5,10-Methylenetetrahydrofolate + NADP+ <=> 5,10-Methenyltetrahydrofolate + NADPH (R01220, EC 1.5.1.5). Catalysed by methylenetetrahydrofolate dehydrogenase (NADP+) / methenyltetrahydrofolate cyclohydrolase: folD.
- 5,10-Methylenetetrahydrofolate => 5-Methyltetrahydrofolate. 5-Methyltetrahydrofolate + NAD+ <=> 5,10-Methylenetetrahydrofolate + NADH + H+ (R07168, EC 1.5.1.54). Catalysed by methylenetetrahydrofolate reductase (NADH): metF (ACNOGP_01260).
- Acetyl-CoA <=> Acetyl phosphate. Acetyl-CoA + Orthophosphate <=> CoA + Acetyl phosphate (R00230, EC 2.3.1.8). Catalysed by phosphate acetyltransferase: pta (ACNOGP_01945).

Name of this pathway: Carbon fixation pathways in prokaryotes - Bacteroides difficilis
KEGG pathway bds00720
Class: Metabolism > Energy metabolism

## Modules complete in this genome
- Phosphate acetyltransferase-acetate kinase pathway, acetyl-CoA => acetate (M00579)
